# Nucleotide excision repair - Chromobacterium phragmitis IIBBL 274-1
KEGG pathway chrb03420
Organism: Chromobacterium phragmitis IIBBL 274-1 (Prokaryotes > Bacteria > Betaproteobacteria > Chromobacterium)
Derived from the reference map by orthology, which does not show that the pathway is active here.
Class: Genetic Information Processing > Replication and repair

Genes:
  DK843_18740: transcription-repair coupling factor [K03723; EC 5.6.2.4]
  DK843_22115: excinuclease ABC subunit UvrA [K03701]
  DK843_05950: excinuclease ABC subunit B [K03702]
  uvrC (DK843_19635): excinuclease ABC subunit C [K03703]
  DK843_13885: DNA helicase II [K03657; EC 5.6.2.4]
  DK843_10945: DNA polymerase I [K02335; EC 2.7.7.7]
  DK843_10035: DNA ligase (NAD(+)) LigA [K01972; EC 6.5.1.2]
